Heme O biosynthesis in Vibrio galatheae

Class: Porphyrin-containing compound metabolism. Proteins placed by automatic annotation (unreviewed entries).

Sub-pathway: heme O from protoheme
Step 1 of 1: heme o synthase (EC 2.5.1.141). Genes: cyoE (TW81_06865, A0A0F4NLK2), cyoE (TW81_02870, A0A0F4NMY7)
  heme b + (2E,6E)-farnesyl diphosphate + H2O = Fe(II)-heme o + diphosphate [RHEA:28070]
